AGORA2 Aliivibrio salmonicida LFI1238: Glycine, serine, alanine, and threonine metabolism
Organism: Aliivibrio salmonicida LFI1238
19 reactions and 27 genes.

- L-aspartate + ATP → 4-Phospho-L-aspartate + ADP in the cytosol. aspartate kinase, irreversible, encoded by Aliivibrio_salmonicida_LFI1238__.RAST.CDS.2709 or Aliivibrio_salmonicida_LFI1238__.RAST.CDS.675 or Aliivibrio_salmonicida_LFI1238__.RAST.CDS.475 or Aliivibrio_salmonicida_LFI1238__.RAST.CDS.2910 or Aliivibrio_salmonicida_LFI1238__.RAST.CDS.473.
- L-Aspartate 4-semialdehyde + Nicotinamide adenine dinucleotide phosphate + hydrogenphosphate ⇌ 4-Phospho-L-aspartate + proton + Nicotinamide adenine dinucleotide phosphate - reduced in the cytosol. aspartate-semialdehyde dehydrogenase (EC 1.2.1.11), encoded by Aliivibrio_salmonicida_LFI1238__.RAST.CDS.1132 or Aliivibrio_salmonicida_LFI1238__.RAST.CDS.2292.
- Choline sulfate + Water → Choline + proton + sulfate in the cytosol. Choline sulfate sulfohydrolase (EC 3.1.6.6), encoded by Aliivibrio_salmonicida_LFI1238__.RAST.CDS.197 or Aliivibrio_salmonicida_LFI1238__.RAST.CDS.259.
- L-homoserine + Nicotinamide adenine dinucleotide ⇌ L-Aspartate 4-semialdehyde + proton + Nicotinamide adenine dinucleotide - reduced in the cytosol. homoserine dehydrogenase (NADH) (EC 1.1.1.3), encoded by Aliivibrio_salmonicida_LFI1238__.RAST.CDS.2910 or Aliivibrio_salmonicida_LFI1238__.RAST.CDS.2709.
- L-homoserine + Nicotinamide adenine dinucleotide phosphate ⇌ L-Aspartate 4-semialdehyde + proton + Nicotinamide adenine dinucleotide phosphate - reduced in the cytosol. homoserine dehydrogenase (NADPH) (EC 1.1.1.3), encoded by Aliivibrio_salmonicida_LFI1238__.RAST.CDS.2709 or Aliivibrio_salmonicida_LFI1238__.RAST.CDS.2910.
- ATP + L-homoserine → ADP + proton + O-phosphonato-L-homoserine(2-) in the cytosol. homoserine kinase (EC 2.7.1.39), encoded by Aliivibrio_salmonicida_LFI1238__.RAST.CDS.2708.
- Water + O-phosphonato-L-homoserine(2-) → hydrogenphosphate + L-threonine in the cytosol. Threonine Synthase (EC 4.2.3.1), encoded by Aliivibrio_salmonicida_LFI1238__.RAST.CDS.2707.
- L-threonine → Acetaldehyde + Glycine in the cytosol. Threonine aldolase, encoded by Aliivibrio_salmonicida_LFI1238__.RAST.CDS.1290 or Aliivibrio_salmonicida_LFI1238__.RAST.CDS.3875.
- Glycine + proton + Lipoylprotein → S-Aminomethyldihydrolipoylprotein + Carbon dioxide in the cytosol. glycine-cleavage complex (EC 1.4.4.2), encoded by Aliivibrio_salmonicida_LFI1238__.RAST.CDS.4072.
- S-Aminomethyldihydrolipoylprotein + 5,6,7,8-Tetrahydrofolate → Dihydrolipolprotein + 5,10-Methylenetetrahydrofolate + Ammonium in the cytosol. glycine cleavage complex (EC 2.1.2.10), encoded by Aliivibrio_salmonicida_LFI1238__.RAST.CDS.4071 and Aliivibrio_salmonicida_LFI1238__.RAST.CDS.3787.
- Dihydrolipolprotein + Nicotinamide adenine dinucleotide → proton + Lipoylprotein + Nicotinamide adenine dinucleotide - reduced in the cytosol. glycine-cleavage complex (EC 1.8.1.4), encoded by Aliivibrio_salmonicida_LFI1238__.RAST.CDS.2873 or (Aliivibrio_salmonicida_LFI1238__.RAST.CDS.4072 and Aliivibrio_salmonicida_LFI1238__.RAST.CDS.4071) or unknown genes and Aliivibrio_salmonicida_LFI1238__.RAST.CDS.4071).
- Acetyl-CoA + Glycine ⇌ L-2-amino-3-oxobutanoic acid + Coenzyme A in the cytosol. glycine C-acetyltransferase (EC 2.3.1.29), encoded by Aliivibrio_salmonicida_LFI1238__.RAST.CDS.4146.
- Nicotinamide adenine dinucleotide + L-threonine → L-2-amino-3-oxobutanoic acid + proton + Nicotinamide adenine dinucleotide - reduced in the cytosol. L-threonine dehydrogenase (EC 1.1.1.103), encoded by Aliivibrio_salmonicida_LFI1238__.RAST.CDS.4147.
- L-threonine → 2-Oxobutanoate + Ammonium in the cytosol. L-Threonine Deaminase (EC 4.3.1.19), encoded by Aliivibrio_salmonicida_LFI1238__.RAST.CDS.57.
- 3-Phospho-D-glycerate + Nicotinamide adenine dinucleotide ⇌ 3-phosphonatooxypyruvate(3-) + proton + Nicotinamide adenine dinucleotide - reduced in the cytosol. 3-Phospho-D-glycerateNAD+ 2-oxidoreductase (EC 1.1.1.95), encoded by Aliivibrio_salmonicida_LFI1238__.RAST.CDS.2697.
- 3-phosphonatooxypyruvate(3-) + L-glutamate → 2-Oxoglutarate + O-Phospho-L-serine in the cytosol. Phosphoserine Transaminase (EC 2.6.1.52), encoded by Aliivibrio_salmonicida_LFI1238__.RAST.CDS.2209 or Aliivibrio_salmonicida_LFI1238__.RAST.CDS.2172.
- Water + O-Phospho-L-serine → hydrogenphosphate + L-serine in the cytosol. Phosphoserine Phosphatase (L-Serine) (EC 3.1.3.3), encoded by Aliivibrio_salmonicida_LFI1238__.RAST.CDS.662 or Aliivibrio_salmonicida_LFI1238__.RAST.CDS.4356.
- L-serine + 5,6,7,8-Tetrahydrofolate → Glycine + Water + 5,10-Methylenetetrahydrofolate in the cytosol. glycine hydroxymethyltransferase, encoded by Aliivibrio_salmonicida_LFI1238__.RAST.CDS.912.
- Pyruvate + L-serine ⇌ L-alanine + 3-hydroxypyruvate in the cytosol. serine-pyruvate aminotransferase (EC 2.6.1.51), encoded by Aliivibrio_salmonicida_LFI1238__.RAST.CDS.476 and Aliivibrio_salmonicida_LFI1238__.RAST.CDS.476.